AMP biosynthesis via salvage pathway in Sorghum bicolor

Class: Purine metabolism. Proteins placed by automatic annotation (unreviewed entries).

Sub-pathway: AMP from adenine
Step 1 of 1: adenine phosphoribosyltransferase (EC 2.4.2.7). Genes: SORBI_3004G214000 (C5XXM4), SORBI_3008G147900 (C5YQV9), SORBI_3006G138800 (A0A1B6PLY9)
  AMP + diphosphate = 5-phospho-alpha-D-ribose 1-diphosphate + adenine [RHEA:16609]

Sub-pathway: AMP from adenosine
Step 1 of 1: adenosine kinase (EC 2.7.1.20). Genes: SORBI_3006G148700 (C5YCD5), SORBI_3004G220000 (A0A194YR04)
  adenosine + ATP = AMP + ADP + H(+) [RHEA:20824]
